Organism: Cucumis sativus L.
Source: MapMan bin assignment (PLAZA 5.0)

Genes assigned to this bin (2):
- CsaV3_1G009200
- CsaV3_6G036580

MapMan bin: Chromatin organisation > post-translational histone modification > histone lysine methylation > JmjC group histone demethylase activities > histone demethylase (PKDM9)
Identifier: 12.3.3.8.6
Parent bin: Chromatin organisation > post-translational histone modification > histone lysine methylation > JmjC group histone demethylase activities
